3-phosphoinositide biosynthesis

Organism: Zostera marina
Source: ZmarinaCyc enzyme list, placed on PMN pathways by enzyme name (computationally predicted pathway/genome database)

Identifier: PWY-6352
Synonyms: phosphatidylinositol-3,4-bisphosphate biosynthesis; phosphatidylinositol 3-phosphate biosynthesis; phosphatidylinositol-3,4,5-triphosphate biosynthesis
Pathway class: Phospholipid Biosynthesis
Linked pathways: myo-inositol -> myo-inositol biosynthesis
Evidence in the reference record: computational

Summary (from the reference record of this pathway):
Phosphoinositides play a key role in signal transduction in the eukaryotic cell, transmitting signals from the cell surface to modulate intracellular processes. One well known phosphoinositide pathway produces the secondary messengers D-myo-inositol (1,4,5)-trisphosphate and diacylglycerol and is described in D-myo-inositol (1,4,5)-trisphosphate biosynthesis.

The 3-phosphoinositide pathway described here is another one of the major pathways of intracellular signal transduction. At the center of this pathway are the phosphatidylinositol 3-kinases (PI 3-kinases), enzymes that produce the monophosphate phosphatidylinositol 3-phosphate, the bisphosphate phosphatidylinositol 3,4-bisphosphate and the trisphosphate phosphatidylinositol 3,4,5-trisphosphate, all important compounds in signaling cascades that influences a wide variety of cellular functions.

The 3-phosphoinositide pathway has been implicated in growth factor-dependent mitogenesis, membrane ruffling and glucose uptake, cell proliferation, oncogenic transformation, cell survival, cell migration, and intracellular protein trafficking. [PMID 8086005]. Some of the products of the PI 3-kinases, namely phosphatidylinositol 3,4-bisphosphate and the trisphosphate phosphatidylinositol 3,4,5-trisphosphate, are almost absent in quiescent cells but are produced rapidly upon stimulation by a variety of factors, suggesting a likely function as second messengers. In addition, these compounds do not seem to be substrates for phospholipases C [PMID 2553693], and it has been proposed that they may act via the activation of certain protein kinases such as Akt/RAC/PKB and certain protein kinase C isoforms [PMID 8181054, 7798235].

The enzymes responsible for the generation of 3' phosphoinositides, phosphatidylinositol 3-kinases, have been assigned to three classes based on structural similarity, substrate specificity, and probable mechanism of activation [PMID 9247130].

Class I is composed of heterodimeric enzymes, each containing one catalytic subunit, encoded by PIK3CA, PIK3CB, PIK3CG or PIK3CD, and one regulatory subunit, encoded by PIK3R1, PIK3R2, PIK3R3, PIK3R5 or PIK3R6. Even though all class I enzymes can phosphorylate in vitro phosphatidylinositol, a 1-phosphatidyl-1D-myo-inositol 4-phosphate and a 1-phosphatidyl-1D-myo-inositol 4,5-bisphosphate, only the later is beleived to be the in vivo substrate (EC 2.7.1.153).

Class II enzymes are monomeric proteins that are distinguished by a carboxy-terminal C2 (CalB) Ca2+-binding domain [PMID 9632630], and are encoded by PIK3C2A, PIK3C2B and PIK3C2G. They accept several types of substrates, and are the only mammalian enzyme thought to catalyze EC 2.7.1.154.

Class III enzymes are heterodimeric, composed of a catalytic subunit (PIK3C3) and a regulatory subunit (PIK3R4). These enzymes, which are homologs of the yeast Vps34p protein, can only phosphorylate an L-1-phosphatidyl-inositol (EC 2.7.1.137).

Reactions in order:
1. a CDP-diacylglycerol + myo-inositol => a 1-phosphatidyl-1D-myo-inositol + CMP + H+ (EC 2.7.8.11; 2.7.8.11-RXN)
   enzyme: phosphatidylinositol synthase, encoded by Zosma03g35700
2. a 1-phosphatidyl-1D-myo-inositol + ATP => a 1-phosphatidyl-1D-myo-inositol 3-phosphate + ADP + H+ (EC 2.7.1.137; 1-PHOSPHATIDYLINOSITOL-3-KINASE-RXN)
   enzyme: phosphatidylinositol 3-kinase, encoded by Zosma01g32870, Zosma02g25460
3. a 1-phosphatidyl-1D-myo-inositol 3-phosphate + ATP => 1-phosphatidyl-1D-myo-inositol 3,5-bisphosphate + ADP + H+ (EC 2.7.1.150; 2.7.1.150-RXN)
   enzyme: phosphatidylinositol-3-phosphate 5-kinase, encoded by Zosma02g04740, Zosma05g11250, Zosma06g04010, Zosma03g33450, Zosma03g35560, Zosma04g23450
   follows step 4
4. 1-phosphatidyl-1D-myo-inositol 3,5-bisphosphate + H2O => a 1-phosphatidyl-1D-myo-inositol 3-phosphate + phosphate (EC 3.1.3; RXN-10938)
   enzyme: PI(3,5)P25'phosphatase, encoded by Zosma01g10030, Zosma05g16170, Zosma01g19650, Zosma03g31260, Zosma02g20070, Zosma06g13170, Zosma04g19000
5. a 1-phosphatidyl-1D-myo-inositol + ATP => a 1-phosphatidyl-1D-myo-inositol 4-phosphate + ADP + H+ (EC 2.7.1.67; 1-PHOSPHATIDYLINOSITOL-KINASE-RXN)
   enzyme: phosphatidylinositol 4-kinase, encoded by Zosma05g22090, Zosma03g28570, Zosma04g16250, Zosma06g12840, Zosma06g20490, Zosma01g40440, Zosma01g42840
   follows step 1
6. a 1-phosphatidyl-1D-myo-inositol 4-phosphate + ATP => a 1-phosphatidyl-1D-myo-inositol 4,5-bisphosphate + ADP + H+ (EC 2.7.1.68; 2.7.1.68-RXN)
   enzyme: phosphatidylinositol 4 phosphate 5 kinase, encoded by Zosma03g36830, Zosma03g20030, Zosma01g15610, Zosma01g15620, Zosma02g16920, Zosma03g28270, Zosma01g19440, Zosma06g05720, Zosma02g20940, Zosma04g20470, Zosma03g34950, Zosma04g21610, Zosma06g25610, Zosma04g24910, Zosma01g29290
7. a 1-phosphatidyl-1D-myo-inositol 4,5-bisphosphate + ATP => 1-phosphatidyl-1D-myo-inositol 3,4,5-trisphosphate + ADP + H+ (EC 2.7.1.153; 2.7.1.153-RXN)
   no enzyme is linked to this step in the database
8. a 1-phosphatidyl-1D-myo-inositol 4-phosphate + ATP => a 1-phosphatidyl-1D-myo-inositol 3,4-bisphosphate + ADP + H+ (EC 2.7.1.154; 2.7.1.154-RXN)
   no enzyme is linked to this step in the database
   follows step 5

Genes (38): Zosma03g35700, Zosma01g32870, Zosma02g25460, Zosma02g04740, Zosma05g11250, Zosma06g04010, Zosma03g33450, Zosma03g35560, Zosma04g23450, Zosma01g10030, Zosma05g16170, Zosma01g19650, Zosma03g31260, Zosma02g20070, Zosma06g13170, Zosma04g19000, Zosma05g22090, Zosma03g28570, Zosma04g16250, Zosma06g12840, Zosma06g20490, Zosma01g40440, Zosma01g42840, Zosma03g36830, Zosma03g20030, Zosma01g15610, Zosma01g15620, Zosma02g16920, Zosma03g28270, Zosma01g19440, Zosma06g05720, Zosma02g20940, Zosma04g20470, Zosma03g34950, Zosma04g21610, Zosma06g25610, Zosma04g24910, Zosma01g29290
